# Phenylalanine metabolism - Geobacter anodireducens
KEGG pathway gao00360
Organism: Geobacter anodireducens (Prokaryotes > Bacteria > Thermodesulfobacteriota > Geobacter)
Genes are placed on KEGG's reference pathway by orthology. The organism may not use every step.
Only part of this genome's gene assignments is listed here.
Class: Metabolism > Amino acid metabolism

## Reactions
* Phenylacetic acid => Phenylacetyl-CoA. ATP + Phenylacetic acid + CoA <=> AMP + Diphosphate + Phenylacetyl-CoA (R02539, EC 6.2.1.30). Catalysed by phenylacetate-CoA ligase: A2G06_06620, A2G06_08260.
* (3S)-3-Hydroxyadipyl-CoA => 3-Oxoadipyl-CoA. (3S)-3-Hydroxyadipyl-CoA + NAD+ <=> 3-Oxoadipyl-CoA + NADH + H+ (R06941, EC 1.1.1.157). Catalysed by 3-hydroxybutyryl-CoA dehydrogenase: A2G06_13080.
* Phenylpyruvate <=> L-Phenylalanine. L-Phenylalanine + 2-Oxoglutarate <=> Phenylpyruvate + L-Glutamate (R00694, EC 2.6.1.1, 2.6.1.9). Catalysed by aspartate aminotransferase: A2G06_10625; histidinol-phosphate aminotransferase: A2G06_14580; aspartate aminotransferase: A2G06_11490.
